Vibrio cholerae RFB16

Carbohydrate-active enzymes of this genome, by CAZy family (locus or protein name [GenBank protein]).
Taxonomy ID: 666
Lineage: cellular organisms; Bacteria; Pseudomonadati; Pseudomonadota; Gammaproteobacteria; Vibrionales; Vibrionaceae; Vibrio
Glycoside Hydrolases (GH) in 39 proteins; GlycosylTransferases (GT) in 32 proteins; Polysaccharide Lyases (PL) in 2 proteins; Carbohydrate Esterases (CE) in 5 proteins; Auxiliary Activitys (AA) in 2 proteins; Carbohydrate-Binding Modules (CBM) in 20 proteins

GH1 (2): F0316_15790 [QEO43043.1]; F0316_06530 [QEO41288.1]
GH2 (1): F0316_02590 [QEO40547.1]
GH3 (1): F0316_10420 (NagZ) [QEO42033.1]
GH4 (1): F0316_07710 [QEO41516.1]
GH9 (1): F0316_10805 [QEO42106.1]
GH13 (3): F0316_18120 [QEO43492.1]; F0316_15545 [QEO42999.1]; F0316_09525 (TreC) [QEO41864.1]
GH18 (1): F0316_14450 [QEO42790.1]
GH18+CBM5 (2): F0316_08735 [QEO41716.1]; F0316_17080 [QEO43293.1]
GH19+CBM5 (1): F0316_10045 [QEO41964.1]
GH20 (2): F0316_10815 [QEO42108.1]; F0316_03120 [QEO40651.1]
GH23 (3): F0316_09725 (MltF) [QEO41902.1]; F0316_11595 (MltC) [QEO42250.1]; F0316_10385 (SltY) [QEO42026.1]
GH23+CBM50+CBM50+CBM50 (1): F0316_03030 [QEO40634.1]
GH32 (1): F0316_14630 [QEO42826.1]
GH36 (1): F0316_05860 [QEO41166.1]
GH73 (1): F0316_03245 (FlgJ) [QEO40676.1]
GH77 (1): F0316_17015 (MalQ) [QEO43280.1]
GH94 (1): F0316_10820 [QEO42109.1]
GH102 (1): F0316_02680 (MltA) [QEO40565.1]
GH103 (1): F0316_04455 [QEO40897.1]
GH108 (1): F0316_15765 [QEO43038.1]
GH186 (1): F0316_07690 [QEO41513.1]
GHnc (5): F0316_14045 [QEO42712.1]; F0316_07010 [QEO41382.1]; F0316_18130 [QEO43494.1]; F0316_04160 (MltG) [QEO40838.1]; F0316_09350 [QEO41832.1]
GT1 (1): F0316_01875 [QEO40410.1]
GT2 (8): F0316_12910 [QEO42467.1]; F0316_07695 (MdoH) [QEO41514.1]; F0316_12955 [QEO42475.1]; F0316_13055 [QEO42493.1]; F0316_12830 [QEO42451.1]; F0316_12920 [QEO42469.1]; F0316_13015 [QEO42487.1]; F0316_13070 [QEO42496.1]
GT4 (6): F0316_12960 [QEO42476.1]; F0316_12795 [QEO42444.1]; F0316_09455 [QEO41853.1]; F0316_09480 [QEO41858.1]; F0316_12820 [QEO42449.1]; F0316_09465 [QEO41855.1]
GT4+CE4 (1): F0316_13020 [QEO42488.1]
GT5 (1): F0316_05660 (GlgA) [QEO41126.1]
GT9 (3): F0316_13075 [QEO42497.1]; F0316_13025 (WaaF) [QEO42489.1]; F0316_13065 [QEO42495.1]
GT19 (1): F0316_02985 (LpxB) [QEO40625.1]
GT26 (1): F0316_09445 [QEO41851.1]
GT28 (1): F0316_02295 (MurG) [QEO40490.1]
GT30 (1): F0316_13035 [QEO42491.1]
GT32 (1): F0316_13030 [QEO42490.1]
GT35 (1): F0316_17010 (GlgP) [QEO43279.1]
GT51 (2): F0316_10870 (MrcB) [QEO42119.1]; F0316_01120 [QEO40272.1]
GT119 (2): F0316_02290 (FtsW) [QEO40489.1]; F0316_09345 (MrdB) [QEO41831.1]
GT121 (1): F0316_13010 [QEO42486.1]
GTnc (1): F0316_12925 [QEO42470.1]
PLnc (2): F0316_09435 [QEO41849.1]; F0316_19490 [QEO43695.1]
CE4+CBM12+CBM12 (1): F0316_07730 (CoD) [QEO41520.1]
CE9 (2): F0316_09130 (NagA) [QEO41790.1]; F0316_05200 (NagA) [QEO41042.1]
CE11 (1): F0316_02320 (LpxC) [QEO40495.1]
AA10+CBM5 (1): F0316_17625 [QEO43397.1]
AA10+CBM73 (1): F0316_15320 (GbpA) [QEO42956.1]
CBM5+CBM73+GH18 (1): F0316_04470 [QEO40900.1]
CBM5+GH18 (1): F0316_14825 [QEO42865.1]
CBM40+GH33+CBMnc+GH33 (1): F0316_05195 [QEO41041.1]
CBM41+CBM41+CBM48+GH13 (1): F0316_00825 (PulA) [QEO40213.1]
CBM48+GH13 (2): F0316_16540 (GlgX) [QEO43189.1]; F0316_17020 (GlgB) [QEO43281.1]
CBM50 (3): F0316_17325 [QEO43340.1]; F0316_13775 [QEO42614.1]; F0316_11215 (NlpD) [QEO42179.1]
CBM50+CBM50+CBM50 (1): F0316_12260 [QEO42364.1]